# Nitrotoluene degradation - Cylindrospermopsis raciborskii
KEGG pathway crk00633
Organism: Cylindrospermopsis raciborskii (Prokaryotes > Bacteria > Cyanobacteriota > Cylindrospermopsis)
Derived from the reference map by orthology, which does not show that the pathway is active here.
Class: Metabolism > Xenobiotics biodegradation and metabolism

Reactions:
* Trinitrotoluene => 4-Hydroxylamino-2,6-dinitrotoluene. Trinitrotoluene + 2 NADPH + 2 H+ <=> 4-Hydroxylamino-2,6-dinitrotoluene + 2 NADP+ + H2O (R08014, EC 1.-.-.-). Catalysed by N-ethylmaleimide reductase: L3I90_01275.
* 2,4-Diamino-6-nitrotoluene <=> 2,4-Diamino-6-hydroxylaminotoluene (R08034, EC 1.12.99.6). Catalysed by uptake hydrogenase small subunit: L3I90_07135; uptake hydrogenase large subunit: L3I90_07130.
* Trinitrotoluene => 4-Hydroxylamino-2,6-dinitrotoluene. Trinitrotoluene + 2 NADH + 2 H+ <=> 4-Hydroxylamino-2,6-dinitrotoluene + 2 NAD+ + H2O (R08017, EC 1.-.-.-). Catalysed by N-ethylmaleimide reductase: L3I90_01275.
* Trinitrotoluene => 2-Hydroxylamino-4,6-dinitrotoluene. Trinitrotoluene + 2 NADH + 2 H+ <=> 2-Hydroxylamino-4,6-dinitrotoluene + 2 NAD+ + H2O (R08042, EC 1.-.-.-). Catalysed by N-ethylmaleimide reductase: L3I90_01275.
